A KEGG organism pathway
Organism: Thermoflavifilum sp. (Prokaryotes > Bacteria > Bacteroidota > Thermoflavifilum)
The steps and any description are KEGG's general ones. This genome's genes are matched to them by orthology.

Reaction sequence 1:
Step 1: beta-D-Glucose 6-phosphate => D-Glucono-1,5-lactone 6-phosphate. beta-D-Glucose 6-phosphate + NADP+ <=> D-Glucono-1,5-lactone 6-phosphate + NADPH + H+ (R02736, EC 1.1.1.363, 1.1.1.49). Catalysed by glucose-6-phosphate 1-dehydrogenase: zwf (IMW88_10630). Alternatively: beta-D-Glucose 6-phosphate + NAD+ <=> D-Glucono-1,5-lactone 6-phosphate + NADH + H+ (R10907, EC 1.1.1.363). Catalysed by glucose-6-phosphate 1-dehydrogenase: zwf.
Step 2: D-Glucono-1,5-lactone 6-phosphate => 6-Phospho-D-gluconate. D-Glucono-1,5-lactone 6-phosphate + H2O <=> 6-Phospho-D-gluconate (R02035, EC 3.1.1.31). Catalysed by 6-phosphogluconolactonase: pgl (IMW88_10625); 6-phosphogluconolactonase: IMW88_10525.
Step 3: 6-Phospho-D-gluconate => D-Ribulose 5-phosphate. 6-Phospho-D-gluconate + NADP+ <=> D-Ribulose 5-phosphate + CO2 + NADPH + H+ (R01528, EC 1.1.1.44). Catalysed by 6-phosphogluconate dehydrogenase: gndA (IMW88_10635). Alternatively: 6-Phospho-D-gluconate + NAD+ <=> D-Ribulose 5-phosphate + CO2 + NADH + H+ (R10221, EC 1.1.1.343). Catalysed by 6-phosphogluconate dehydrogenase: gndA.
Step 4: D-Ribulose 5-phosphate <=> D-Xylulose 5-phosphate (R01529, EC 5.1.3.1). Catalysed by ribulose-phosphate 3-epimerase: rpe (IMW88_10105).
Step 5: From the product of step 3: D-Ribulose 5-phosphate <=> D-Ribose 5-phosphate. D-Ribose 5-phosphate <=> D-Ribulose 5-phosphate (R01056, EC 5.3.1.6). Catalysed by ribose 5-phosphate isomerase A: rpiA (IMW88_04985).
Step 6: D-Ribose 5-phosphate + D-Xylulose 5-phosphate <=> Sedoheptulose 7-phosphate + D-Glyceraldehyde 3-phosphate. Sedoheptulose 7-phosphate + D-Glyceraldehyde 3-phosphate <=> D-Ribose 5-phosphate + D-Xylulose 5-phosphate (R01641, EC 2.2.1.1). Catalysed by transketolase: IMW88_02995, IMW88_06285.
Step 7: Sedoheptulose 7-phosphate + D-Glyceraldehyde 3-phosphate <=> D-Erythrose 4-phosphate + D-Fructose 6-phosphate (R08575, EC 2.2.1.2). Catalysed by transaldolase: fsa (IMW88_00810).
Step 8: D-Erythrose 4-phosphate + D-Xylulose 5-phosphate <=> D-Fructose 6-phosphate + D-Glyceraldehyde 3-phosphate. D-Fructose 6-phosphate + D-Glyceraldehyde 3-phosphate <=> D-Erythrose 4-phosphate + D-Xylulose 5-phosphate (R01067, EC 2.2.1.1). Catalysed by transketolase: IMW88_02995, IMW88_06285.
Step 9: D-Fructose 6-phosphate <=> alpha-D-Glucose 6-phosphate. alpha-D-Glucose 6-phosphate <=> D-Fructose 6-phosphate (R13199, EC 5.3.1.9). Catalysed by glucose-6-phosphate isomerase: pgi (IMW88_08130).
Step 10: alpha-D-Glucose 6-phosphate <=> beta-D-Glucose 6-phosphate (R02739, EC 5.3.1.9). Catalysed by glucose-6-phosphate isomerase: pgi.

Further reactions:
* D-Fructose 6-phosphate => D-Fructose 1,6-bisphosphate. ATP + D-Fructose 6-phosphate <=> ADP + D-Fructose 1,6-bisphosphate (R00756, EC 2.7.1.11). Catalysed by 6-phosphofructokinase 1: pfkA (IMW88_10970).
* D-Fructose 1,6-bisphosphate <=> D-Glyceraldehyde 3-phosphate. D-Fructose 1,6-bisphosphate <=> Glycerone phosphate + D-Glyceraldehyde 3-phosphate (R01068, EC 4.1.2.13). Catalysed by fructose-bisphosphate aldolase, class I: IMW88_00220.
* 2-Dehydro-3-deoxy-6-phospho-D-gluconate <=> D-Glyceraldehyde 3-phosphate + Pyruvate (R05605, EC 4.1.2.14). Catalysed by 2-dehydro-3-deoxyphosphogluconate aldolase / (4S)-4-hydroxy-2-oxoglutarate aldolase: IMW88_08070.
* D-Ribose 5-phosphate <=> 5-Phospho-alpha-D-ribose 1-diphosphate. ATP + D-Ribose 5-phosphate <=> AMP + 5-Phospho-alpha-D-ribose 1-diphosphate (R01049, EC 2.7.6.1). Catalysed by ribose-phosphate pyrophosphokinase: IMW88_07400.
* 2-Dehydro-3-deoxy-D-gluconate => 2-Dehydro-3-deoxy-6-phospho-D-gluconate. ATP + 2-Dehydro-3-deoxy-D-gluconate <=> ADP + 2-Dehydro-3-deoxy-6-phospho-D-gluconate (R01541, EC 2.7.1.45). Catalysed by 2-dehydro-3-deoxygluconokinase: IMW88_08065.
* D-Fructose 1,6-bisphosphate => D-Fructose 6-phosphate. D-Fructose 1,6-bisphosphate + H2O <=> D-Fructose 6-phosphate + Orthophosphate (R00762, EC 3.1.3.11). Catalysed by fructose-1,6-bisphosphatase I: fbp (IMW88_11385).
* alpha-D-Glucose 6-phosphate <=> beta-D-Fructose 6-phosphate (R02740, EC 5.3.1.9). Catalysed by glucose-6-phosphate isomerase: pgi.
* D-Gluconic acid => 6-Phospho-D-gluconate. ATP + D-Gluconic acid <=> ADP + 6-Phospho-D-gluconate (R01737, EC 2.7.1.12). Catalysed by gluconokinase: IMW88_05600.
* alpha-D-Ribose 1-phosphate <=> D-Ribose 5-phosphate (R01057, EC 5.4.2.2). Catalysed by phosphoglucomutase: IMW88_10540.
* beta-D-Glucose <=> D-Glucono-1,5-lactone. beta-D-Glucose + NAD+ <=> D-Glucono-1,5-lactone + NADH + H+ (R01520, EC 1.1.1.47). Catalysed by glucose 1-dehydrogenase: IMW88_05410.
* beta-D-Glucose <=> D-Glucono-1,5-lactone. beta-D-Glucose + NADP+ <=> D-Glucono-1,5-lactone + NADPH + H+ (R01521, EC 1.1.1.47). Catalysed by glucose 1-dehydrogenase: IMW88_05410.
* 2-Deoxy-D-ribose 5-phosphate <=> D-Glyceraldehyde 3-phosphate. 2-Deoxy-D-ribose 5-phosphate <=> D-Glyceraldehyde 3-phosphate + Acetaldehyde (R01066, EC 4.1.2.4). Catalysed by deoxyribose-phosphate aldolase: deoC (IMW88_02950).

The pathway described above: Pentose phosphate pathway - Thermoflavifilum sp.
KEGG pathway theo00030
Class: Metabolism > Carbohydrate metabolism

Modules complete in this genome:
* Pentose phosphate pathway (Pentose phosphate cycle) (M00004)
* PRPP biosynthesis, ribose-5P => PRPP (M00005)
* Pentose phosphate pathway, oxidative phase, glucose-6P => ribulose-5P (M00006)
* Pentose phosphate pathway, non-oxidative phase, fructose-6P => ribose-5P (M00007)
